A KEGG organism pathway
Organism: Metabacillus sediminis (Prokaryotes > Bacteria > Bacilli > Metabacillus)
Derived from the reference map by orthology, which does not show that the pathway is active here.
Only part of this genome's gene assignments is listed here.

## Reactions
- D-Ornithine <=> 5-Amino-2-oxopentanoic acid. D-Ornithine + 2-Oxo acid <=> 5-Amino-2-oxopentanoic acid + D-Amino acid (R02459, EC 2.6.1.21). Catalysed by D-alanine transaminase: dat (WCV65_05750).
- D-Arginine <=> 5-Guanidino-2-oxopentanoate. D-Arginine + 2-Oxo acid <=> 5-Guanidino-2-oxopentanoate + D-Amino acid (R02924, EC 2.6.1.21). Catalysed by D-alanine transaminase: dat.
- L-Alanine <=> D-Alanine (R00401, EC 5.1.1.1). Catalysed by alanine racemase: alr (WCV65_01545).
- D-Alanine <=> Pyruvate. D-Alanine + 2-Oxoglutarate <=> Pyruvate + D-Glutamate (R01148, EC 2.6.1.21). Catalysed by D-alanine transaminase: dat.
- D-Alanine <=> Pyruvate. D-Amino acid + Pyruvate <=> 2-Oxo acid + D-Alanine (R01344, EC 2.6.1.21). Catalysed by D-alanine transaminase: dat.
- D-Glutamine => D-Glutamate. D-Glutamine + H2O <=> D-Glutamate + Ammonia (R01579, EC 3.5.1.2). Catalysed by phosphoribosylformylglycinamidine synthase subunit PurQ / glutaminase: purQ (WCV65_02245).
- D-Glutamate => UDP-N-acetylmuramoyl-L-alanyl-D-glutamate. ATP + UDP-N-acetylmuramoyl-L-alanine + D-Glutamate <=> ADP + Orthophosphate + UDP-N-acetylmuramoyl-L-alanyl-D-glutamate (R02783, EC 6.3.2.9). Catalysed by UDP-N-acetylmuramoylalanine--D-glutamate ligase: murD (WCV65_09355).
- L-Glutamate <=> D-Glutamate (R00260, EC 5.1.1.3). Catalysed by glutamate racemase: racE (WCV65_14740).
- D-Phenylalanine <=> Phenylpyruvate. D-Phenylalanine + 2-Oxoglutarate <=> Phenylpyruvate + D-Glutamate (R01582, EC 2.6.1.21). Catalysed by D-alanine transaminase: dat.
- LL-2,6-Diaminoheptanedioate <=> meso-2,6-Diaminoheptanedioate (R02735, EC 5.1.1.7). Catalysed by diaminopimelate epimerase: dapF (WCV65_17315).
- meso-2,6-Diaminoheptanedioate => L-Lysine. meso-2,6-Diaminoheptanedioate <=> L-Lysine + CO2 (R00451, EC 4.1.1.20). Catalysed by diaminopimelate decarboxylase: lysA (WCV65_12535).
- D-Lysine => 6-Amino-2-oxohexanoate. D-Lysine + 2-Oxo acid <=> 6-Amino-2-oxohexanoate + D-Amino acid (R02851, EC 2.6.1.21). Catalysed by D-alanine transaminase: dat.

Name of this pathway: D-Amino acid metabolism - Metabacillus sediminis
KEGG pathway msee00470
Class: Metabolism > Metabolism of other amino acids
